Organism: Blautia obeum A2-162. Proteins placed by automatic annotation (unreviewed entries).

Member: tRNA (guanine(46)-N(7))-methyltransferase (EC 2.1.1.33). Genes: trmB (CK5_01360, D4LVX7)
  guanosine(46) in tRNA + S-adenosyl-L-methionine = N(7)-methylguanosine(46) in tRNA + S-adenosyl-L-homocysteine [RHEA:42708]

Pathway: N(7)-methylguanine-tRNA biosynthesis (trna modification) in Blautia obeum A2-162.
